Coenzyme A biosynthesis in Geodermatophilus telluris

Class: Cofactor biosynthesis. Proteins placed by automatic annotation (unreviewed entries).

Sub-pathway: CoA from (R)-pantothenate
Step 1 of 5: pantothenate kinase (EC 2.7.1.33). Genes: coaX (SAMN05660690_1469, A0A1G6LMZ7), coaA (SAMN05660690_3778, A0A1G6T8J9)
  (R)-pantothenate + ATP = (R)-4'-phosphopantothenate + ADP + H(+) [RHEA:16373]
Step 3 of 5: phosphopantothenoylcysteine decarboxylase (EC 4.1.1.36); phosphopantothenate--cysteine ligase (CTP) (EC 6.3.2.5). Genes: coaBC (SAMN05660690_3297, A0A1G6RRC1)
  N-[(R)-4-phosphopantothenoyl]-L-cysteine + H(+) = (R)-4'-phosphopantetheine + CO2 [RHEA:16793]
  (R)-4'-phosphopantothenate + L-cysteine + CTP = N-[(R)-4-phosphopantothenoyl]-L-cysteine + CMP + diphosphate + H(+) [RHEA:19397]
Step 4 of 5: pantetheine-phosphate adenylyltransferase (EC 2.7.7.3). Genes: coaD (SAMN05660690_0090, A0A1G6HYQ3)
  (R)-4'-phosphopantetheine + ATP + H(+) = 3'-dephospho-CoA + diphosphate [RHEA:19801]
Step 5 of 5: dephospho-CoA kinase (EC 2.7.1.24). Genes: coaE (SAMN05660690_3377, A0A1G6RZB2)
  3'-dephospho-CoA + ATP = ADP + CoA + H(+) [RHEA:18245]
